# Peroxisome - Aerococcus urinaeequi
KEGG pathway aui04146
Organism: Aerococcus urinaeequi (Prokaryotes > Bacteria > Bacilli > Aerococcus)
Projected from a reference pathway through KEGG orthologs, so not all of it need apply to this organism.
Class: Cellular Processes > Transport and catabolism

Genes:
  APT62_03955: mevalonate kinase [K00869; EC 2.7.1.36]
  APT62_01825: catalase [K03781; EC 1.11.1.6]
  APT62_03675: superoxide dismutase [K04564; EC 1.15.1.1]
